NAD(+) biosynthesis in Pichia kudriavzevii

Class: Cofactor biosynthesis. Proteins placed by automatic annotation (unreviewed entries).

Sub-pathway: nicotinate D-ribonucleotide from nicotinate
Step 1 of 1: nicotinate phosphoribosyltransferase (EC 6.3.4.21). Genes: C5L36_0A04900 (A0A099P3A9), CAS74_001695 (A0A1Z8JRZ3)
  5-phospho-alpha-D-ribose 1-diphosphate + nicotinate + ATP + H2O = nicotinate beta-D-ribonucleotide + ADP + phosphate + diphosphate [RHEA:36163]

Sub-pathway: quinolinate from L-kynurenine
Step 1 of 3: kynurenine 3-monooxygenase (EC 1.14.13.9). Genes: BNA4 (C5L36_0B06010, A0A1Z8JLW9)
  L-kynurenine + NADPH + O2 + H(+) = 3-hydroxy-L-kynurenine + NADP(+) + H2O [RHEA:20545]
Step 2 of 3: kynureninase (EC 3.7.1.3). Genes: BNA5 (C5L36_0A12020, A0A2U9R034)
  L-kynurenine + H2O = anthranilate + L-alanine + H(+) [RHEA:16813]
  3-hydroxy-L-kynurenine + H2O = 3-hydroxyanthranilate + L-alanine + H(+) [RHEA:25143]
Step 3 of 3: 3-hydroxyanthranilate 3,4-dioxygenase (EC 1.13.11.6). Genes: BNA1 (C5L36_0E01460, A0A099P571)
  3-hydroxyanthranilate + O2 = (2Z,4Z)-2-amino-3-carboxymuconate 6-semialdehyde [RHEA:17953]

Sub-pathway: nicotinate D-ribonucleotide from quinolinate
Step 1 of 1: nicotinate-nucleotide diphosphorylase (carboxylating) (EC 2.4.2.19). Genes: C5L36_0C00510 (A0A2U9R438)
  nicotinate beta-D-ribonucleotide + CO2 + diphosphate = quinolinate + 5-phospho-alpha-D-ribose 1-diphosphate + 2 H(+) [RHEA:12733]

Sub-pathway: deamido-NAD(+) from nicotinate D-ribonucleotide
Step 1 of 1: nicotinate-nucleotide adenylyltransferase (EC 2.7.7.18); nicotinamide-nucleotide adenylyltransferase (EC 2.7.7.1). Genes: C5L36_0B09720 (A0A099P5I9)
  nicotinate beta-D-ribonucleotide + ATP + H(+) = deamido-NAD(+) + diphosphate [RHEA:22860]
  beta-nicotinamide D-ribonucleotide + ATP + H(+) = diphosphate + NAD(+) [RHEA:21360]

Sub-pathway: NAD(+) from deamido-NAD(+) (L-Gln route)
Step 1 of 1: NAD(+) synthase (glutamine-hydrolyzing) (EC 6.3.5.1). Genes: C5L36_0E03760 (A0A1V2LJ96)
  deamido-NAD(+) + L-glutamine + ATP + H2O = L-glutamate + AMP + diphosphate + NAD(+) + H(+) [RHEA:24384]
